Organism: Secale cereale
Source: MapMan bin assignment (PLAZA 5.0)

Genes assigned to this bin (1):
- GWHGASIY024879

MapMan bin: Cell cycle organisation > DNA replication > preinitiation > MCM replicative DNA helicase complex > component MCM7
Identifier: 13.2.1.2.6
Parent bin: Cell cycle organisation > DNA replication > preinitiation > MCM replicative DNA helicase complex
